Tetrahydrofolylpolyglutamate biosynthesis in Endocarpon pusillum

Class: Cofactor biosynthesis. Proteins placed by automatic annotation (unreviewed entries).

Member: tetrahydrofolate synthase (EC 6.3.2.17). Genes: GJ744_004404 (A0A8H7ATH9)
  (6S)-5,6,7,8-tetrahydrofolyl-(gamma-L-Glu)(n) + L-glutamate + ATP = (6S)-5,6,7,8-tetrahydrofolyl-(gamma-L-Glu)(n+1) + ADP + phosphate + H(+) [RHEA:10580]
Member: dihydrofolate synthase (EC 6.3.2.12). Genes: GJ744_009805 (A0A8H7E7K5)
  7,8-dihydropteroate + L-glutamate + ATP = 7,8-dihydrofolate + ADP + phosphate + H(+) [RHEA:23584]
